Pathway: Oxidative phosphorylation - Eutrema salsugineum (saltwater cress)
KEGG pathway eus00190
Organism: Eutrema salsugineum (saltwater cress) (Eukaryotes > Plants > Eudicots > Mustard family)
Projected from a reference pathway through KEGG orthologs, so not all of it need apply to this organism.
Class: Metabolism > Energy metabolism

Reactions:
* Succinate + Quinone => Fumarate + Hydroquinone. Quinone + Succinate <=> Hydroquinone + Fumarate (R02164, EC 1.3.5.1). Catalysed by succinate dehydrogenase (ubiquinone) flavoprotein subunit: EUTSA_v10003821mg, EUTSA_v10022591mg; succinate dehydrogenase (ubiquinone) iron-sulfur subunit: EUTSA_v10004747mg, EUTSA_v10005495mg, EUTSA_v10027879mg; succinate dehydrogenase (ubiquinone) cytochrome b560 subunit: EUTSA_v10016099mg; succinate dehydrogenase (ubiquinone) subunit 4: EUTSA_v10001774mg.
* Ubiquinone + NADH + H+ => Ubiquinol + NAD+. Ubiquinone + NADH + H+ + 4 H+ <=> Ubiquinol + NAD+ + 4 H+ (R11945, EC 7.1.1.2). Catalysed by NADH-ubiquinone oxidoreductase chain 2: EUTSA_v10015951mg; NADH-ubiquinone oxidoreductase chain 4: EUTSA_v10015949mg; NADH-ubiquinone oxidoreductase chain 4L: EUTSA_v10023053mg; NADH-ubiquinone oxidoreductase chain 6: EUTSA_v10029192mg; NADH dehydrogenase (ubiquinone) Fe-S protein 1: EUTSA_v100276401m; NADH dehydrogenase (ubiquinone) Fe-S protein 2: EUTSA_v10028891mg; NADH dehydrogenase (ubiquinone) Fe-S protein 3: EUTSA_v10002997mg, EUTSA_v10022839mg; NADH dehydrogenase (ubiquinone) Fe-S protein 7: EUTSA_v10014642mg; NADH dehydrogenase (ubiquinone) Fe-S protein 8: EUTSA_v10008714mg, EUTSA_v10019110mg; NADH dehydrogenase (ubiquinone) flavoprotein 1: EUTSA_v10013394mg; NADH dehydrogenase (ubiquinone) flavoprotein 2: EUTSA_v10028900mg; NAD(P)H-quinone oxidoreductase subunit 1: ndhA (ASK66_gp010); NAD(P)H-quinone oxidoreductase subunit 2: ndhB (ASK66_gp005), ndhB (ASK66_gp021); NAD(P)H-quinone oxidoreductase subunit 3: ndhC (ASK66_gp062), EUTSA_v10010825mg; NAD(P)H-quinone oxidoreductase subunit 4: ndhD (ASK66_gp015); NAD(P)H-quinone oxidoreductase subunit 4L: ndhE (ASK66_gp013); NAD(P)H-quinone oxidoreductase subunit 5: ndhF (ASK66_gp018); NAD(P)H-quinone oxidoreductase subunit 6: ndhG (ASK66_gp012); NAD(P)H-quinone oxidoreductase subunit H: ndhH (ASK66_gp009); NAD(P)H-quinone oxidoreductase subunit I: ndhI (ASK66_gp011); NAD(P)H-quinone oxidoreductase subunit J: ndhJ (ASK66_gp064), EUTSA_v10010993mg; NAD(P)H-quinone oxidoreductase subunit K: ndhK (ASK66_gp063), EUTSA_v10011105mg.
* Ubiquinone + Succinate <=> Ubiquinol + Fumarate (R13223, EC 1.3.5.1). Catalysed by succinate dehydrogenase (ubiquinone) flavoprotein subunit: EUTSA_v10003821mg, EUTSA_v10022591mg; succinate dehydrogenase (ubiquinone) iron-sulfur subunit: EUTSA_v10004747mg, EUTSA_v10005495mg, EUTSA_v10027879mg.

Other genes on the map:
* EUTSA_v10005067mg: hypothetical protein [K03937]
* EUTSA_v10001702mg: hypothetical protein [K03938]
* EUTSA_v10006347mg: hypothetical protein [K03938]
* EUTSA_v10021803mg: hypothetical protein [K03939]
* EUTSA_v10021979mg: hypothetical protein [K03945]
* EUTSA_v10005189mg: hypothetical protein [K03946]
* EUTSA_v10014849mg: hypothetical protein [K03949]
* EUTSA_v10015894mg: hypothetical protein [K03949]
* EUTSA_v10026409mg: hypothetical protein [K03949]
* EUTSA_v10021751mg: hypothetical protein [K03950]
* EUTSA_v10015085mg: hypothetical protein [K03952]
* EUTSA_v10021810mg: hypothetical protein [K03952]
* EUTSA_v10002002mg: hypothetical protein [K03953]
* EUTSA_v10001683mg: hypothetical protein [K03955]
* EUTSA_v10005122mg: hypothetical protein [K03955]
* EUTSA_v10009290mg: hypothetical protein [K03955]
* EUTSA_v10019314mg: hypothetical protein [K03955]
* EUTSA_v10021682mg: hypothetical protein [K11352]
* EUTSA_v10009042mg: hypothetical protein [K11353]
* EUTSA_v10017386mg: hypothetical protein [K11353]
* EUTSA_v10005178mg: hypothetical protein [K03963]
* EUTSA_v10026594mg: hypothetical protein [K03965]
* EUTSA_v10011884mg: hypothetical protein [K03966]
* EUTSA_v10022379mg: hypothetical protein [K03966]
* EUTSA_v10001939mg: hypothetical protein [K03885; EC 1.6.5.9]
* EUTSA_v10007398mg: hypothetical protein [K03885; EC 1.6.5.9]
* EUTSA_v10016537mg: hypothetical protein [K03885; EC 1.6.5.9]
* EUTSA_v10024771mg: hypothetical protein [K03885; EC 1.6.5.9]
* EUTSA_v10024784mg: hypothetical protein [K03885; EC 1.6.5.9]
* EUTSA_v10014363mg: hypothetical protein [K00411; EC 7.1.1.8]
* EUTSA_v10014365mg: hypothetical protein [K00411; EC 7.1.1.8]
* EUTSA_v10001270mg: hypothetical protein [K00412]
* EUTSA_v10004628mg: hypothetical protein [K00413]
* EUTSA_v10027856mg: hypothetical protein [K00413]
* EUTSA_v10001040mg: hypothetical protein [K00416]
* EUTSA_v10009667mg: hypothetical protein [K00416]
* EUTSA_v10028069mg: hypothetical protein [K00416]
* EUTSA_v10029056mg: hypothetical protein [K00416]
* EUTSA_v10005137mg: hypothetical protein [K00417]
* EUTSA_v10023759mg: hypothetical protein [K00417]
* EUTSA_v10026575mg: hypothetical protein [K00417]
* EUTSA_v10010889mg: hypothetical protein [K00419]
* EUTSA_v10001456mg: hypothetical protein [K02257; EC 2.5.1.141]
* EUTSA_v10023004mg: hypothetical protein [K02262]
* EUTSA_v10023011mg: hypothetical protein [K02261]
* EUTSA_v10019226mg: hypothetical protein [K02265]
* EUTSA_v10021630mg: hypothetical protein [K02265]
* EUTSA_v10021634mg: hypothetical protein [K02265]
* EUTSA_v10026651mg: hypothetical protein [K02266]
* EUTSA_v10008804mg: hypothetical protein [K02267]
* EUTSA_v10009443mg: hypothetical protein [K02267]
* EUTSA_v10026527mg: hypothetical protein [K02267]
* EUTSA_v10008363mg: hypothetical protein [K02258]
* EUTSA_v10013497mg: hypothetical protein [K02259; EC 1.17.99.9]
* EUTSA_v10011917mg: hypothetical protein [K02260]
* EUTSA_v10021884mg: hypothetical protein [K02260]
* EUTSA_v10009154mg: hypothetical protein [K08738]
* EUTSA_v10029081mg: hypothetical protein [K08738]
* atpA (ASK66_gp082): ATP synthase CF1 alpha subunit [K02111; EC 7.1.2.2, 7.2.2.1]
* atpB (ASK66_gp060): ATP synthase CF1 beta subunit [K02112; EC 7.1.2.2, 7.2.2.1]
* EUTSA_v10011087mg: hypothetical protein [K02112; EC 7.1.2.2, 7.2.2.1]
* EUTSA_v10007892mg: hypothetical protein [K02115]
* EUTSA_v10029134mg: hypothetical protein [K02115]
* EUTSA_v10028838mg: hypothetical protein [K02113]
* atpE (ASK66_gp061): ATP synthase CF1 epsilon subunit [K02114]
* atpI (ASK66_gp079): ATP synthase CF0 A subunit [K02108]
* atpF (ASK66_gp081): ATP synthase CF0 B subunit [K02109]
* EUTSA_v10026214mg: hypothetical protein [K02109]
* EUTSA_v10029138mg: hypothetical protein [K02109]
* atpH (ASK66_gp080): ATP synthase CF0 C subunit [K02110]
* EUTSA_v10013084mg: hypothetical protein [K02133; EC 7.1.2.2]
* EUTSA_v100131680m: hypothetical protein [K02133; EC 7.1.2.2]
* EUTSA_v100131681m: hypothetical protein [K02133; EC 7.1.2.2]
* EUTSA_v10016929mg: hypothetical protein [K02136]
* EUTSA_v10001028mg: hypothetical protein [K02134]
* EUTSA_v10011901mg: hypothetical protein [K02135]
* EUTSA_v10021996mg: hypothetical protein [K02135]
* EUTSA_v10022333mg: hypothetical protein [K02135]
* EUTSA_v10014516mg: hypothetical protein [K02137]
* EUTSA_v10023008mg: hypothetical protein [K02128]
* EUTSA_v10010770mg: hypothetical protein [K02138]
* EUTSA_v10017326mg: hypothetical protein [K02138]
* EUTSA_v10002122mg: hypothetical protein [K02140]
* EUTSA_v10026574mg: hypothetical protein [K02140]
* EUTSA_v10026577mg: hypothetical protein [K02140]
* EUTSA_v10018288mg: hypothetical protein [K02145; EC 7.1.2.2]
* EUTSA_v10007492mg: hypothetical protein [K02147]
* EUTSA_v10018462mg: hypothetical protein [K02147]
* EUTSA_v10025037mg: hypothetical protein [K02147]
* EUTSA_v10007948mg: hypothetical protein [K02148]
* EUTSA_v10006181mg: hypothetical protein [K02149]
* EUTSA_v10022832mg: hypothetical protein [K02150]
* EUTSA_v10023635mg: hypothetical protein [K02150]
* EUTSA_v10028922mg: hypothetical protein [K02150]
* EUTSA_v10029066mg: hypothetical protein [K02151]
* EUTSA_v10022085mg: hypothetical protein [K02152]
* EUTSA_v10026607mg: hypothetical protein [K02152]
* EUTSA_v10026625mg: hypothetical protein [K02152]
* EUTSA_v10025183mg: hypothetical protein [K02144]
* EUTSA_v10000048mg: hypothetical protein [K02154]
* EUTSA_v10016255mg: hypothetical protein [K02154]
* EUTSA_v10024425mg: hypothetical protein [K02154]
* EUTSA_v10008949mg: hypothetical protein [K02155]
* EUTSA_v10022840mg: hypothetical protein [K02155]
* EUTSA_v10026432mg: hypothetical protein [K02155]
* EUTSA_v10026433mg: hypothetical protein [K02155]
* EUTSA_v10000341mg: hypothetical protein [K03661]
* EUTSA_v10026373mg: hypothetical protein [K03661]
* EUTSA_v10004497mg: hypothetical protein [K02146]
* EUTSA_v10004498mg: hypothetical protein [K02146]
* EUTSA_v10015209mg: hypothetical protein [K02153]
* EUTSA_v10026732mg: hypothetical protein [K02153]
* EUTSA_v10002390mg: hypothetical protein [K01535; EC 7.1.2.1]
* EUTSA_v10002391mg: hypothetical protein [K01535; EC 7.1.2.1]
* EUTSA_v10003603mg: hypothetical protein [K01535; EC 7.1.2.1]
* EUTSA_v10005774mg: hypothetical protein [K01535; EC 7.1.2.1]
* EUTSA_v10006710mg: hypothetical protein [K01535; EC 7.1.2.1]
* EUTSA_v10015530mg: hypothetical protein [K01535; EC 7.1.2.1]
* EUTSA_v10018080mg: hypothetical protein [K01535; EC 7.1.2.1]
* EUTSA_v10022531mg: hypothetical protein [K01535; EC 7.1.2.1]
* EUTSA_v10024335mg: hypothetical protein [K01535; EC 7.1.2.1]
* EUTSA_v10001628mg: hypothetical protein [K01507; EC 3.6.1.1]
* EUTSA_v10004681mg: hypothetical protein [K01507; EC 3.6.1.1]
* EUTSA_v10008767mg: hypothetical protein [K01507; EC 3.6.1.1]
* EUTSA_v10010704mg: hypothetical protein [K01507; EC 3.6.1.1]
* EUTSA_v10014221mg: hypothetical protein [K01507; EC 3.6.1.1]
* EUTSA_v10022844mg: hypothetical protein [K01507; EC 3.6.1.1]
* EUTSA_v10028951mg: hypothetical protein [K01507; EC 3.6.1.1]

Modules complete in this genome:
* NADH dehydrogenase (ubiquinone) Fe-S protein/flavoprotein complex, mitochondria (M00143)
* NAD(P)H:quinone oxidoreductase, chloroplasts and cyanobacteria (M00145)
* Succinate dehydrogenase (ubiquinone) (M00148)
* Cytochrome bc1 complex respiratory unit (M00151)
* F-type ATPase, prokaryotes and chloroplasts (M00157)
